# Coenzyme metabolism > prenylquinone biosynthesis > plastoquinone biosynthesis > homogentisate solanesyltransferase (HST)

Organism: Trochodendron aralioides
Source: MapMan bin assignment (PLAZA 5.0)

Genes assigned to this bin (1):
- TAR369G1036

Identifier: 7.8.4.1
Parent bin: Coenzyme metabolism > prenylquinone biosynthesis > plastoquinone biosynthesis
